Amino acid metabolism > biosynthesis > aspartate family > aspartate-derived amino acids > methionine
Capsicum annuum, MapMan bin assignment (PLAZA 5.0)

Identifier: 4.1.2.2.6
Parent bin: Amino acid metabolism > biosynthesis > aspartate family > aspartate-derived amino acids
Child terms with annotated genes: Amino acid metabolism > biosynthesis > aspartate family > aspartate-derived amino acids > methionine > transsulfuration pathway (3); Amino acid metabolism > biosynthesis > aspartate family > aspartate-derived amino acids > methionine > L-homocysteine S-methyltransferase activities (2); Amino acid metabolism > biosynthesis > aspartate family > aspartate-derived amino acids > methionine > S-methylmethionine cycle (3); Amino acid metabolism > biosynthesis > aspartate family > aspartate-derived amino acids > methionine > salvage pathway (9)

Amino acid metabolism > biosynthesis > aspartate family > aspartate-derived amino acids > methionine > transsulfuration pathway (3):
CAN.G127.23, CAN.G641.73, CAN.G979.1

Amino acid metabolism > biosynthesis > aspartate family > aspartate-derived amino acids > methionine > L-homocysteine S-methyltransferase activities (2):
- CAN.G128.147
- CAN.G794.13

Amino acid metabolism > biosynthesis > aspartate family > aspartate-derived amino acids > methionine > S-methylmethionine cycle (3):
- CAN.G1105.3
- CAN.G855.61
- CAN.G1402.5

Amino acid metabolism > biosynthesis > aspartate family > aspartate-derived amino acids > methionine > salvage pathway (9):
- CAN.G606.4
- CAN.G162.50
- CAN.G1437.6
- CAN.G432.1
- CAN.G322.132
- CAN.G1119.24
- CAN.G1572.7
- CAN.G1437.5
- CAN.G588.18
